Redox homeostasis > glutathione-based redox regulation > glutathione S-transferase activities > class theta glutathione S-transferase
Lotus japonicus, MapMan bin assignment (MapMan store resource 543)

Identifier: 10.3.3.2
Parent bin: Redox homeostasis > glutathione-based redox regulation > glutathione S-transferase activities

Genes assigned to this bin (1):
- lotjagi4g1v0425100
